A KEGG organism pathway
Organism: Actinoplanes missouriensis (Prokaryotes > Bacteria > Actinomycetota > Actinoplanes)
Genes are placed on KEGG's reference pathway by orthology. The organism may not use every step.

## Reactions
- 2,7-Dihydroxy-5-methyl-1-naphthoate => 2-Hydroxy-7-methoxy-5-methyl-1-naphthoate. S-Adenosyl-L-methionine + 2,7-Dihydroxy-5-methyl-1-naphthoate <=> S-Adenosyl-L-homocysteine + 2-Hydroxy-7-methoxy-5-methyl-1-naphthoate (R10963, EC 2.1.1.303). Catalysed by 2,7-dihydroxy-5-methyl-1-naphthoate 7-O-methyltransferase: AMIS_34740.
- (S)-beta-Tyrosyl-[pcp] => (S)-3-Chloro-beta-tyrosyl-[pcp]. (S)-beta-Tyrosyl-[pcp] + FADH2 + Cl- + Oxygen + H+ <=> (S)-3-Chloro-beta-tyrosyl-[pcp] + FAD + 2 H2O (R11368, EC 1.14.19.-). Catalysed by FAD-dependent halogenase: AMIS_32430.
- (R)-2-Aza-beta-tyrosyl-[pcp] => (R)-2-Aza-3-chloro-beta-tyrosyl-[pcp]. (R)-2-Aza-beta-tyrosyl-[pcp] + FADH2 + Cl- + Oxygen + H+ <=> (R)-2-Aza-3-chloro-beta-tyrosyl-[pcp] + FAD + 2 H2O (R11393, EC 1.14.19.-). Catalysed by FAD-dependent halogenase: AMIS_32430.

## Other genes on the map
- AMIS_41070: putative epoxide hydrolase [K21159]

## Compounds on the reference map, across all species
L-Tyrosine; Malonyl-CoA; Chorismate; D-Mannose 1-phosphate; 6-Methylsalicylate; C-1027 Chromophore; Aromatized C-1027 chromophore; dTDP-4-dimethylamino-4,6-dideoxy-5-C-methyl-D-allose; 3,4-Dihydro-7-methoxy-2-methylene-3-oxo-2H-1,4-benzoxazine-5-carbonyl-CoA; (S)-3-Chloro-4,5-dihydroxy-beta-phenylalanyl-[pcp]; 3,4-Dihydro-7-methoxy-2-methylene-3-oxo-2H-1,4-benzoxazine-5-carboxylic acid; Calicheamicin gamma(1)I; Neocarzinostatin chromophore; 2-Amino-2-deoxyisochorismate; 3-(1-Carboxyvinyloxy)anthranilate; (S)-3-Chloro-beta-tyrosyl-[pcp]; 2-Hydroxy-7-methoxy-5-methyl-1-naphthoate; 2-Hydroxy-7-methoxy-5-methyl-1-naphthoyl-CoA; 2-Hydroxy-5-methyl-1-naphthoate; 2,7-Dihydroxy-5-methyl-1-naphthoate; Maduropeptin chromophore; Kedarcidin chromophore; 3,4-Dihydro-2-methylene-3-oxo-2H-1,4-benzoxazine-5-carboxylate; 3,4-Dihydro-7-hydroxy-2-methylene-3-oxo-2H-1,4-benzoxazine-5-carboxylate; (S)-beta-Tyrosine; (S)-beta-Tyrosyl-[pcp]; 3-(4-Hydroxyphenyl)-3-oxopropanoyl-[pcp]; 6-Methylsalicylyl-CoA; 3,6-Dimethylsalicylyl-CoA; NDP-D-mannose; NDP-4-oxo-6-deoxy-D-mannose; NDP-2,6-dideoxy-D-glycero-hex-2-enos-4-ulose; NDP-2-amino-4-oxo-2,6-dideoxy-D-galactose; NDP-2-amino-2,6-dideoxy-D-galactose; NDP-2-methylamino-2,6-dideoxy-D-galactose; 3,6,8-Trihydroxy-2-naphthoate; 3,6,7,8-Tetrahydroxy-2-naphthoate; 3-Hydroxy-6,7,8-trimethoxy-2-naphthoate; 3-Hydroxy-7,8-dimethoxy-6-isopropoxy-2-naphthoate; 3-Hydroxy-7,8-dimethoxy-6-isopropoxy-2-naphthoyl-CoA; Azatyrosine; (R)-2-Aza-beta-tyrosine; (R)-2-Aza-beta-tyrosyl-[pcp]; (R)-2-Aza-3-chloro-beta-tyrosyl-[pcp]; Calicheamicinone; Calicheamicin T0; 4-Deoxy-4-thio-alpha-D-digitoxosyl-calicheamicin T0; Calicheamicin PsAg; Calicheamicin alpha1(I); Calicheamicin alpha3(I); Orsellinate-[acp]; 2-Methoxyorsellinate-[acp]; 5-Iodo-2-methoxyorsellinate-[acp]; 3-Hydroxy-5-iodo-2-methoxyorsellinate-[acp]; 5-Iodo-2,3-dimethoxyorsellinate-[acp]; dTDP-4-hydroxyamino-4,6-dideoxy-alpha-D-glucose; dTDP-4-deoxy-4-thio-alpha-D-digitoxose; dTDP-3-O-methyl-beta-L-rhamnose; dTDP-4-ethylamino-3-O-methyl-2,4-dideoxy-L-threo-pentopyranose; 3-Hydroxyhexadeca-4,6,8,10,12,14-hexaenoyl-[acp]; 1,3,5,7,9,11,13-Pentadecaheptaene; 3-(2-Chloro-3-hydroxy-4-methoxyphenyl)-3-hydroxypropanoyl-[pcp]; dTDP-madurosamine

Name of this pathway: Biosynthesis of enediyne antibiotics - Actinoplanes missouriensis
KEGG pathway ams01059
Class: Metabolism > Metabolism of terpenoids and polyketides

Enediyne natural products are potent antitumor antibiotics produced by a variety of Actinomycetes. Enediyne has a unique structure consisting of three building blocks: aromatic, sugar and enediyne core. The enediyne core contains two acetylenic groups conjugated to a double bond in a 9- or 10-membered ring, and it is synthesized by an iterative type I polyketide synthase and other tailoring proteins. The 10-membered enediyne such as calicheamicin also contains an allylic trisulfide group, which acts as a trigger for diradical formation. This diagram shows the biosynthesis of C-1027, maduropeptin, neocarzinostatin, kedarcidin and calicheamicin. Some aromatic moieties are synthesized via iterative type I polyketide synthases, and others are derived from chorismate and aromatic amino acids such as tyrosine and azatyrosine. Finally, the aromatic and sugar building blocks are attached to the enediyne core by acyltransferases, condensation enzymes and glucosyltransferases.

## Related pathways
- Phenylalanine, tyrosine and tryptophan biosynthesis; Polyketide sugar unit biosynthesis; Pyruvate metabolism
